Organism: Puniceibacterium antarcticum. Proteins placed by automatic annotation (unreviewed entries).

Sub-pathway: adenosylcobalamin from cob(II)yrinate a,c-diamide
Step 2 of 7: corrinoid adenosyltransferase (EC 2.5.1.17). Genes: P775_05250 (A0A2G8RI84)
  2 cob(II)yrinate a,c diamide + reduced [electron-transfer flavoprotein] + 2 ATP = 2 adenosylcob(III)yrinate a,c-diamide + 2 triphosphate + oxidized [electron-transfer flavoprotein] + 3 H(+) [RHEA:11528]
  2 cob(II)alamin + reduced [electron-transfer flavoprotein] + 2 ATP = 2 adenosylcob(III)alamin + 2 triphosphate + oxidized [electron-transfer flavoprotein] + 3 H(+) [RHEA:28671]
Step 2 of 7: corrinoid adenosyltransferase (EC 2.5.1.17). Genes: P775_04135 (A0A2G8RIT9)
  2 cob(II)alamin + reduced [electron-transfer flavoprotein] + 2 ATP = 2 adenosylcob(III)alamin + 2 triphosphate + oxidized [electron-transfer flavoprotein] + 3 H(+) [RHEA:28671]
  2 cob(II)yrinate a,c diamide + reduced [electron-transfer flavoprotein] + 2 ATP = 2 adenosylcob(III)yrinate a,c-diamide + 2 triphosphate + oxidized [electron-transfer flavoprotein] + 3 H(+) [RHEA:11528]
Step 5 of 7: adenosylcobinamide-phosphate guanylyltransferase (EC 2.7.7.62); adenosylcobinamide kinase (EC 2.7.1.156). Genes: P775_12425 (A0A2G8RE88)
  adenosylcob(III)inamide phosphate + GTP + H(+) = adenosylcob(III)inamide-GDP + diphosphate [RHEA:22712]
  adenosylcob(III)inamide + ATP = adenosylcob(III)inamide phosphate + ADP + H(+) [RHEA:15769]
  adenosylcob(III)inamide + GTP = adenosylcob(III)inamide phosphate + GDP + H(+) [RHEA:15765]
Step 7 of 7: adenosylcobinamide-GDP ribazoletransferase (EC 2.7.8.26). Genes: cobS (P775_14325, A0A2G8RCR4)
  alpha-ribazole 5'-phosphate + adenosylcob(III)inamide-GDP = adenosylcob(III)alamin 5'-phosphate + GMP + H(+) [RHEA:23560]
  alpha-ribazole + adenosylcob(III)inamide-GDP = adenosylcob(III)alamin + GMP + H(+) [RHEA:16049]

Not placed at a step:
Member: threonine-phosphate decarboxylase (EC 4.1.1.81). Genes: P775_20185 (A0A2G8R9Y6)
  O-phospho-L-threonine + H(+) = (R)-1-aminopropan-2-yl phosphate + CO2 [RHEA:11492]
Other members. Genes: P775_14300 (A0A2G8RCL3), cobQ (P775_12430, A0A2G8RFM8), P775_04180 (A0A2G8RIR2), P775_04170 (A0A2G8RIS2), P775_04175 (A0A2G8RIU0), cobD (P775_05760, A0A2G8RIZ5), cobH (P775_04160, A0A2G8RJ01), P775_04165 (A0A2G8RJ15), P775_04190 (A0A2G8RK73)

Pathway: adenosylcobalamin biosynthesis (cofactor biosynthesis) in Puniceibacterium antarcticum.
